Pathway: ErbB signaling pathway - Nyctereutes procyonoides (raccoon dog)
KEGG pathway npo04012
Organism: Nyctereutes procyonoides (raccoon dog) (Eukaryotes > Animals > Mammals > Carnivora)
Genes are placed on KEGG's reference pathway by orthology. The organism may not use every step.
Class: Environmental Information Processing > Signal transduction

The ErbB family of receptor tyrosine kinases (RTKs) couples binding of extracellular growth factor ligands to intracellular signaling pathways regulating diverse biologic responses, including proliferation, differentiation, cell motility, and survival. Ligand binding to the four closely related members of this RTK family -epidermal growth factor receptor (EGFR, also known as ErbB-1 or HER1), ErbB-2 (HER2), ErbB-3 (HER3), and ErbB-4 (HER4)-induces the formation of receptor homo- and heterodimers and the activation of the intrinsic kinase domain, resulting in phosphorylation on specific tyrosine residues (pY) within the cytoplasmic tail. Signaling effectors containing binding pockets for pY-containing peptides are recruited to activated receptors and induce the various signaling pathways. The Shc- and/or Grb2-activated mitogen-activated protein kinase (MAPK) pathway is a common target downstream of all ErbB receptors. Similarly, the phosphatidylinositol-3-kinase (PI-3K) pathway is directly or indirectly activated by most ErbBs. Several cytoplasmic docking proteins appear to be recruited by specific ErbB receptors and less exploited by others. These include the adaptors Crk, Nck, the phospholipase C gamma (PLCgamma), the intracellular tyrosine kinase Src, or the Cbl E3 ubiquitin protein ligase.

## Interactions and regulation (reference wiring, genes placed by orthology)
* Key: -> activation, -| inhibition, => induced expression, =| repressed expression, --- binding, -+- dissociation, ..> indirect effect, -/- lost interaction, ... state change.
* EGF -> EGFR
* EGFR -> PLCG1/PLCG2; STAT5A/129508314 [STAT5B]; CRKL/CRK; SHC1 group (SHC1, SHC2, SHC3, SHC4) (phosphorylation)
* EGFR -> SRC; GRB2
* PLCG1/PLCG2 is linked to CAMK2G group (CAMK2G, CAMK2A, CAMK2B, CAMK2D) via D-myo-Inositol 1,4,5-trisphosphate
* PLCG1/PLCG2 is linked to PRKCA/PRKCB/PRKCG via Diacylglycerol
* SRC -> PTK2 (phosphorylation)
* CRKL/CRK -> ABL1/ABL2/129517984 [ABL1]
* SHC1 group -> GRB2
* GRB2 -> SOS2/SOS1
* SOS2/SOS1 -> HRAS/KRAS/NRAS
* HRAS/KRAS/NRAS -> BRAF/RAF1/ARAF
* BRAF/RAF1/ARAF -> MAP2K1/MAP2K2 (phosphorylation)
* MAP2K1/MAP2K2 -> MAPK1/MAPK3/129502349 [ERK] (phosphorylation)
* MAPK1/MAPK3/129502349 [ERK] -> MYC; ELK1 (phosphorylation)
* GRB2 -> GAB1
* GAB1 -> PIK3CD group (PIK3CD, PIK3CA, PIK3CB, PIK3R1, PIK3R3, PIK3R2)
* PIK3CD group is linked to AKT1 group (AKT1, AKT2, AKT3, 129514778 [AKT], 129517633 [AKT]) via Phosphatidylinositol-3,4,5-trisphosphate
* AKT1 group -> MTOR (phosphorylation)
* AKT1 group -| BAD; GSK3B; CDKN1B; CDKN1A (phosphorylation)
* MTOR -> RPS6KB2/RPS6KB1 (phosphorylation)
* MTOR -| EIF4EBP1 (phosphorylation)
* EGFR -> PLCG1/PLCG2; CBL/CBLB; STAT5A/129508314 [STAT5B]; CRKL/CRK (phosphorylation)
* EGFR -> SRC; GRB2
* EGFR ..> NCK1/NCK2
* NCK1/NCK2 -> PAK1 group (PAK1, PAK2, PAK3, PAK4, PAK5, PAK6)
* PAK1 group ..> MAP2K4/MAP2K7
* MAP2K4/MAP2K7 -> MAPK9/MAPK10/MAPK8 (phosphorylation)
* MAPK9/MAPK10/MAPK8 -> JUN; ELK1 (phosphorylation)
* TGFA -> EGFR
* AREG -> EGFR
* BTC -> EGFR; ERBB4
* ERBB4 -> SHC1 group (phosphorylation)
* ERBB4 -> GRB2; PIK3CD group
* ERBB4 -> STAT5A/129508314 [STAT5B] (phosphorylation)
* HBEGF -> EGFR; ERBB4
* EREG -> EGFR; ERBB4
* ERBB2 -> SHC1 group (phosphorylation)
* ERBB2 -> GRB2
* NRG1 -> ERBB3; ERBB4
* ERBB3 -> PIK3CD group
* NRG2 -> ERBB3; ERBB4
* the complex of ERBB3 + ERBB2 -> SHC1 group (phosphorylation)
* the complex of ERBB3 + ERBB2 -> GRB2
* NRG3 -> ERBB4
* the complex of ERBB4 + ERBB2 -> SHC1 group (phosphorylation)
* the complex of ERBB4 + ERBB2 -> GRB2; PIK3CD group

## Genes
* PIK3CD (129496789): phosphatidylinositol 4,5-bisphosphate 3-kinase catalytic subunit delta isoform isoform X1 [K00922; EC 2.7.1.153]
* PIK3CA (129498637): phosphatidylinositol 4,5-bisphosphate 3-kinase catalytic subunit alpha isoform [K00922; EC 2.7.1.153]
* PIK3CB (129507069): phosphatidylinositol 4,5-bisphosphate 3-kinase catalytic subunit beta isoform [K00922; EC 2.7.1.153]
* PLCG1 (129493567): 1-phosphatidylinositol 4,5-bisphosphate phosphodiesterase gamma-1 isoform X1 [K01116; EC 3.1.4.11]
* BAD (129503119): bcl2-associated agonist of cell death [K02158]
* PIK3R1 (129513452): phosphatidylinositol 3-kinase regulatory subunit alpha isoform X1 [K02649]
* PIK3R3 (129520803): phosphatidylinositol 3-kinase regulatory subunit gamma isoform X1 [K02649]
* PIK3R2 (129522073): phosphatidylinositol 3-kinase regulatory subunit beta [K02649]
* PRKCA (129494612): protein kinase C alpha type [K02677; EC 2.7.11.13]
* HRAS (129494224): GTPase HRas isoform X1 [K02833]
* GSK3B (129503652): glycogen synthase kinase-3 beta isoform X1 [K03083; EC 2.7.11.26]
* SOS2 (129496132): son of sevenless homolog 2 [K03099]
* SOS1 (129510881): son of sevenless homolog 1 isoform X1 [K03099]
* EGF (129521218): pro-epidermal growth factor isoform X1 [K04357]
* EGFR (129494118): epidermal growth factor receptor isoform X1 [K04361; EC 2.7.10.1]
* GRB2 (129511906): growth factor receptor-bound protein 2 [K04364]
* BRAF (129515848): serine/threonine-protein kinase B-raf isoform X1 [K04365; EC 2.7.11.1]
* RAF1 (129522592): RAF proto-oncogene serine/threonine-protein kinase isoform X1 [K04366; EC 2.7.11.1]
* MAP2K1 (129506345): dual specificity mitogen-activated protein kinase kinase 1 [K04368; EC 2.7.12.2]
* MAP2K2 (129522322): dual specificity mitogen-activated protein kinase kinase 2 [K04369; EC 2.7.12.2]
* 129502349: mitogen-activated protein kinase 1/3 [K04371; EC 2.7.11.24]
* MAPK1 (129507918): mitogen-activated protein kinase 1 [K04371; EC 2.7.11.24]
* MAPK3 (129519082): mitogen-activated protein kinase 3 [K04371; EC 2.7.11.24]
* ELK1 (129518389): ETS domain-containing protein Elk-1 [K04375]
* MYC (129502657): myc proto-oncogene protein [K04377]
* PAK1 (129506775): serine/threonine-protein kinase PAK 1 [K04409; EC 2.7.11.1]
* PAK2 (129503793): serine/threonine-protein kinase PAK 2 [K04410; EC 2.7.11.1]
* MAP2K4 (129497178): dual specificity mitogen-activated protein kinase kinase 4 isoform X1 [K04430; EC 2.7.12.2]
* MAP2K7 (129521885): dual specificity mitogen-activated protein kinase kinase 7 isoform X1 [K04431; EC 2.7.12.2]
* CRKL (129508118): crk-like protein [K04438]
* CRK (129513703): adapter molecule crk isoform X1 [K04438]
* MAPK9 (129494670): mitogen-activated protein kinase 9 isoform X1 [K04440; EC 2.7.11.24]
* MAPK10 (129501796): mitogen-activated protein kinase 10 isoform X1 [K04440; EC 2.7.11.24]
* MAPK8 (129522825): mitogen-activated protein kinase 8 isoform X1 [K04440; EC 2.7.11.24]
* JUN (129497811): transcription factor Jun [K04448]
* AKT1 (129495892): RAC-alpha serine/threonine-protein kinase [K04456; EC 2.7.11.1]
* AKT2 (129499851): RAC-beta serine/threonine-protein kinase isoform X1 [K04456; EC 2.7.11.1]
* AKT3 (129508823): RAC-gamma serine/threonine-protein kinase [K04456; EC 2.7.11.1]
* 129514778: RAC serine/threonine-protein kinase [K04456; EC 2.7.11.1]
* 129517633: RAC serine/threonine-protein kinase [K04456; EC 2.7.11.1]
* CAMK2G (129509461): calcium/calmodulin-dependent protein kinase type II subunit gamma isoform X1 [K04515; EC 2.7.11.17]
* CAMK2A (129509507): calcium/calmodulin-dependent protein kinase type II subunit alpha isoform X1 [K04515; EC 2.7.11.17]
* CAMK2B (129515997): calcium/calmodulin-dependent protein kinase type II subunit beta isoform X1 [K04515; EC 2.7.11.17]
* CAMK2D (129521159): calcium/calmodulin-dependent protein kinase type II subunit delta isoform X1 [K04515; EC 2.7.11.17]
* RPS6KB2 (129501834): ribosomal protein S6 kinase beta-2 isoform X1 [K04688; EC 2.7.11.1]
* RPS6KB1 (129510988): ribosomal protein S6 kinase beta-1 isoform X1 [K04688; EC 2.7.11.1]
* CBL (129497161): E3 ubiquitin-protein ligase CBL [K04707; EC 2.3.2.27]
* ERBB2 (129505762): receptor tyrosine-protein kinase erbB-2 isoform X1 [K05083; EC 2.7.10.1]
* ERBB3 (129511332): LOW QUALITY PROTEIN: receptor tyrosine-protein kinase erbB-3 [K05084; EC 2.7.10.1]
* ERBB4 (129523016): receptor tyrosine-protein kinase erbB-4 [K05085; EC 2.7.10.1]
* NRG1 (129515811): neuregulin 1 [K05455]
* NRG2 (129513433): neuregulin 2 [K05456]
* NRG3 (129509350): neuregulin 3 [K05457]
* SRC (129494438): proto-oncogene tyrosine-protein kinase Src [K05704; EC 2.7.10.2]
* PTK2 (129502645): focal adhesion kinase 1 isoform X1 [K05725; EC 2.7.10.2]
* PAK3 (129517725): serine/threonine-protein kinase PAK 3 isoform X1 [K05733; EC 2.7.11.1]
* PAK4 (129499847): serine/threonine-protein kinase PAK 4 [K05734; EC 2.7.11.1]
* PAK6 (129504229): serine/threonine-protein kinase PAK 6 isoform X1 [K05735; EC 2.7.11.1]
* PAK5 (129496131): serine/threonine-protein kinase PAK 5 [K05736; EC 2.7.11.1]
* PLCG2 (129497753): 1-phosphatidylinositol 4,5-bisphosphate phosphodiesterase gamma-2 [K05859; EC 3.1.4.11]
* SHC1 (129508769): SHC-transforming protein 1 isoform X1 [K06279]
* ABL1 (129509941): tyrosine-protein kinase ABL1 isoform X1 [K06619; EC 2.7.10.2]
* 129517984: LOW QUALITY PROTEIN: tyrosine-protein kinase ABL1-like [K06619; EC 2.7.10.2]
* CDKN1B (129517176): cyclin-dependent kinase inhibitor 1B [K06624]
* CDKN1A (129512989): cyclin-dependent kinase inhibitor 1 [K06625]
* MTOR (129513263): serine/threonine-protein kinase mTOR [K07203; EC 2.7.11.1]
* EIF4EBP1 (129515882): eukaryotic translation initiation factor 4E-binding protein 1 [K07205]
* NCK1 (129507185): cytoplasmic protein NCK1 isoform X1 [K07365]
* KRAS (129505561): GTPase KRas isoform X1 [K07827]
* NRAS (129501466): GTPase NRas [K07828]
* HBEGF (129514009): proheparin-binding EGF-like growth factor isoform X1 [K08523]
* TGFA (129511504): protransforming growth factor alpha [K08774]
* ARAF (129518309): serine/threonine-protein kinase A-Raf [K08845; EC 2.7.11.1]
* ABL2 (129505901): abelson tyrosine-protein kinase 2 [K08887; EC 2.7.10.2]
* GAB1 (129504382): GRB2-associated-binding protein 1 isoform X1 [K09593]
* AREG (129520579): amphiregulin [K09782]
* BTC (129516941): betacellulin [K09783]
* EREG (129519490): proepiregulin [K09784]
* STAT5A (129513286): signal transducer and activator of transcription 5A [K11223]
* 129508314: signal transducer and activator of transcription 5B isoform X1 [K11224]
* SHC2 (129522289): SHC-transforming protein 2 [K17447]
* SHC3 (129500459): SHC-transforming protein 3 isoform X1 [K17448]
* SHC4 (129506392): SHC-transforming protein 4 [K17449]
* PRKCB (129519978): protein kinase C beta type isoform X1 [K19662; EC 2.7.11.13]
* PRKCG (129500385): protein kinase C gamma type [K19663; EC 2.7.11.13]
* NCK2 (129511438): cytoplasmic protein NCK2 [K19862]
* CBLB (129503860): E3 ubiquitin-protein ligase CBL-B isoform X1 [K22517; EC 2.3.2.27]
